One subsystem of AGORA2 Enterococcus faecalis ERR1203928, a genome-scale metabolic model of Enterococcus faecalis ERR1203928, version 2.01: 3 reactions and 3 genes.

1. 4-Hydroxy-L-threonine synthase, EC 4.2.3.1
   H2O + O-Phospho-4-hydroxy-L-threonine -> 4-Hydroxy-L-threonine + phosphate  (cytosol)
   Genes: ERR1203928.contigs.RAST.CDS.2484

2. Erythrose 4-phosphate dehydrogenase, EC 1.2.1.72
   D-Erythrose 4-phosphate + H2O + NAD+ <-> 4-Phospho-D-erythronate + 2 H+ + NADH  (cytosol)
   Genes: ERR1203928.contigs.RAST.CDS.2349 or ERR1203928.contigs.RAST.CDS.1515

3. Pyridoxal Kinase, EC 2.7.1.35
   ATP + Pyridoxal -> ADP + H+ + Pyridoxal 5-phosphate  (cytosol)

Subsystem: Vitamin B6 metabolism